Chorismate biosynthesis in Ciceribacter ferrooxidans

Class: Metabolic intermediate biosynthesis. Proteins placed by automatic annotation (unreviewed entries).

Sub-pathway: chorismate from D-erythrose 4-phosphate and phosphoenolpyruvate
Step 2 of 7: 3-dehydroquinate synthase (EC 4.2.3.4). Genes: aroB (EUU22_20470, A0A4Q2SH06)
  7-phospho-2-dehydro-3-deoxy-D-arabino-heptonate = 3-dehydroquinate + phosphate [RHEA:21968]
Step 3 of 7: 3-dehydroquinate dehydratase (EC 4.2.1.10). Genes: aroQ (EUU22_06310, A0A4Q2TIW6)
  3-dehydroquinate = 3-dehydroshikimate + H2O [RHEA:21096]
Step 4 of 7: shikimate dehydrogenase (NADP(+)) (EC 1.1.1.25). Genes: aroE (EUU22_21880, A0A4Q2SLD2)
  shikimate + NADP(+) = 3-dehydroshikimate + NADPH + H(+) [RHEA:17737]
Step 5 of 7: shikimate kinase (EC 2.7.1.71). Genes: aroK (EUU22_20475, A0A4Q2SHM5)
  shikimate + ATP = 3-phosphoshikimate + ADP + H(+) [RHEA:13121]
Step 6 of 7: 3-phosphoshikimate 1-carboxyvinyltransferase (EC 2.5.1.19). Genes: aroA (EUU22_24085, A0A4Q2S5A5)
  3-phosphoshikimate + phosphoenolpyruvate = 5-O-(1-carboxyvinyl)-3-phosphoshikimate + phosphate [RHEA:21256]
Step 7 of 7: chorismate synthase (EC 4.2.3.5). Genes: aroC (EUU22_10195, A0A4Q2TDM7)
  5-O-(1-carboxyvinyl)-3-phosphoshikimate = chorismate + phosphate [RHEA:21020]
